Histidine metabolism - Agarivorans sediminis
KEGG pathway agz00340
Organism: Agarivorans sediminis (Prokaryotes > Bacteria > other Gammaproteobacteria > Agarivorans)
Derived from the reference map by orthology, which does not show that the pathway is active here.
Class: Metabolism > Amino acid metabolism

[Histidine biosynthesis, PRPP => histidine (module M00026, complete in this genome)]
1) 5-Phospho-alpha-D-ribose 1-diphosphate <=> 1-(5-Phospho-D-ribosyl)-ATP. 1-(5-Phospho-D-ribosyl)-ATP + Diphosphate <=> ATP + 5-Phospho-alpha-D-ribose 1-diphosphate (R01071, EC 2.4.2.17). Catalysed by ATP phosphoribosyltransferase: hisG (M0C34_11500).
2) 1-(5-Phospho-D-ribosyl)-ATP => Phosphoribosyl-AMP. 1-(5-Phospho-D-ribosyl)-ATP + H2O <=> Phosphoribosyl-AMP + Diphosphate (R04035, EC 3.6.1.31). Catalysed by phosphoribosyl-AMP cyclohydrolase / phosphoribosyl-ATP pyrophosphohydrolase: hisIE (M0C34_11535).
3) Phosphoribosyl-AMP => 5-(5-Phospho-D-ribosylaminoformimino)-1-(5-phosphoribosyl)-imidazole-4-carboxamide. Phosphoribosyl-AMP + H2O <=> 5-(5-Phospho-D-ribosylaminoformimino)-1-(5-phosphoribosyl)-imidazole-4-carboxamide (R04037, EC 3.5.4.19). Catalysed by phosphoribosyl-AMP cyclohydrolase / phosphoribosyl-ATP pyrophosphohydrolase: hisIE.
4) 5-(5-Phospho-D-ribosylaminoformimino)-1-(5-phosphoribosyl)-imidazole-4-carboxamide <=> N-(5'-Phospho-D-1'-ribulosylformimino)-5-amino-1-(5''-phospho-D-ribosyl)-4-imidazolecarboxamide (R04640, EC 5.3.1.16). Catalysed by phosphoribosylformimino-5-aminoimidazole carboxamide ribotide isomerase: hisA (M0C34_11525).
5) N-(5'-Phospho-D-1'-ribulosylformimino)-5-amino-1-(5''-phospho-D-ribosyl)-4-imidazolecarboxamide => D-erythro-1-(Imidazol-4-yl)glycerol 3-phosphate. N-(5'-Phospho-D-1'-ribulosylformimino)-5-amino-1-(5''-phospho-D-ribosyl)-4-imidazolecarboxamide + L-Glutamine <=> D-erythro-1-(Imidazol-4-yl)glycerol 3-phosphate + 1-(5'-Phosphoribosyl)-5-amino-4-imidazolecarboxamide + L-Glutamate (R04558, EC 4.3.2.10). Catalysed by imidazole glycerol-phosphate synthase subunit HisF: hisF (M0C34_11530); imidazole glycerol-phosphate synthase subunit HisH: hisH (M0C34_11520).
6) D-erythro-1-(Imidazol-4-yl)glycerol 3-phosphate => 3-(Imidazol-4-yl)-2-oxopropyl phosphate. D-erythro-1-(Imidazol-4-yl)glycerol 3-phosphate <=> 3-(Imidazol-4-yl)-2-oxopropyl phosphate + H2O (R03457, EC 4.2.1.19). Catalysed by imidazoleglycerol-phosphate dehydratase / histidinol-phosphatase: hisB (M0C34_11515).
7) 3-(Imidazol-4-yl)-2-oxopropyl phosphate <=> L-Histidinol phosphate. L-Histidinol phosphate + 2-Oxoglutarate <=> 3-(Imidazol-4-yl)-2-oxopropyl phosphate + L-Glutamate (R03243, EC 2.6.1.9). Catalysed by histidinol-phosphate aminotransferase: hisC (M0C34_06995), hisC (M0C34_11510).
8) L-Histidinol phosphate => L-Histidinol. L-Histidinol phosphate + H2O <=> L-Histidinol + Orthophosphate (R03013, EC 3.1.3.15). Catalysed by imidazoleglycerol-phosphate dehydratase / histidinol-phosphatase: hisB.
9) L-Histidinol => L-Histidinal. L-Histidinol + NAD+ <=> L-Histidinal + NADH + H+ (R03012, EC 1.1.1.23). Catalysed by histidinol dehydrogenase: hisD (M0C34_11505).
10) L-Histidinal => L-Histidine. L-Histidinal + H2O + NAD+ <=> L-Histidine + NADH + H+ (R01163, EC 1.1.1.23). Catalysed by histidinol dehydrogenase: hisD.

[Further reactions]
- L-Histidine => Urocanate. L-Histidine <=> Urocanate + Ammonia (R01168, EC 4.3.1.3). Catalysed by histidine ammonia-lyase: M0C34_03450.
- N-Formyl-L-aspartate => L-Aspartate. N-Formyl-L-aspartate + H2O <=> Formate + L-Aspartate (R00526, EC 3.5.1.15). Catalysed by aspartoacylase: M0C34_19450.

[Modules complete in this genome]
- Histidine biosynthesis, PRPP => histidine (M00026)
